Urea degradation in Pseudomonas meliae

Class: Nitrogen metabolism. Proteins placed by automatic annotation (unreviewed entries).

Sub-pathway: CO(2) and NH(3) from urea (urease route)
Step 1 of 1: urease (EC 3.5.1.5). Genes: ureB (ALO64_03839, A0A0P9UMV9), ureC (ALO64_04473, A0A0P9UNL8), ureA (ALO64_03834, A0A0P9UY95)
  urea + 2 H2O + H(+) = hydrogencarbonate + 2 NH4(+) [RHEA:20557]
